Lipoprotein biosynthesis (signal peptide cleavage) in Gordonia malaquae NBRC 108250

Class: Protein modification. Proteins placed by automatic annotation (unreviewed entries).

Other members. Genes: lspA (GM1_004_00550, M3UH16), lspA (GM1_003_01270, M3V9Z4)
